Tetrahydrofolate biosynthesis in Vibrio qinghaiensis

Class: Cofactor biosynthesis. Proteins placed by automatic annotation (unreviewed entries).

Sub-pathway: 2-amino-4-hydroxy-6-hydroxymethyl-7,8-dihydropteridine diphosphate from 7,8-dihydroneopterin triphosphate
Step 3 of 4: dihydroneopterin aldolase (EC 4.1.2.25); 7,8-dihydroneopterin epimerase (EC 5.1.99.8). Genes: folB (CCZ37_02155, A0A223MV54)
  7,8-dihydroneopterin = 6-hydroxymethyl-7,8-dihydropterin + glycolaldehyde [RHEA:10540]
  7,8-dihydroneopterin = 7,8-dihydromonapterin [RHEA:45328]

Sub-pathway: 7,8-dihydrofolate from 2-amino-4-hydroxy-6-hydroxymethyl-7,8-dihydropteridine diphosphate and 4-aminobenzoate
Step 1 of 2: dihydropteroate synthase (EC 2.5.1.15). Genes: folP (CCZ37_02785, A0A223MVR8)
  (7,8-dihydropterin-6-yl)methyl diphosphate + 4-aminobenzoate = 7,8-dihydropteroate + diphosphate [RHEA:19949]
Step 2 of 2: tetrahydrofolate synthase (EC 6.3.2.17); dihydrofolate synthase (EC 6.3.2.12). Genes: CCZ37_04235 (A0A223MWB0)
  (6S)-5,6,7,8-tetrahydrofolyl-(gamma-L-Glu)(n) + L-glutamate + ATP = (6S)-5,6,7,8-tetrahydrofolyl-(gamma-L-Glu)(n+1) + ADP + phosphate + H(+) [RHEA:10580]
  7,8-dihydropteroate + L-glutamate + ATP = 7,8-dihydrofolate + ADP + phosphate + H(+) [RHEA:23584]
  (6R)-5,10-methylenetetrahydrofolyl-(gamma-L-Glu)(n) + L-glutamate + ATP = (6R)-5,10-methylenetetrahydrofolyl-(gamma-L-Glu)(n+1) + ADP + phosphate + H(+) [RHEA:51912]
  10-formyltetrahydrofolyl-(gamma-L-Glu)(n) + L-glutamate + ATP = 10-formyltetrahydrofolyl-(gamma-L-Glu)(n+1) + ADP + phosphate + H(+) [RHEA:51904]

Sub-pathway: 5,6,7,8-tetrahydrofolate from 7,8-dihydrofolate
Step 1 of 1: dihydrofolate reductase (EC 1.5.1.3). Genes: CCZ37_01695 (A0A223MV05)
  (6S)-5,6,7,8-tetrahydrofolate + NADP(+) = 7,8-dihydrofolate + NADPH + H(+) [RHEA:15009]

Not placed at a step:
Other members. Genes: folK (CCZ37_02160, A0A223MV85), folK (CCZ37_02515, A0A223MVL5)
